EMBL GEMs Youngiibacter fragilis 232 1: Lipids
Organism: Youngiibacter fragilis 232 1
7 reactions and 5 genes.
The model file names no subsystems; reactions are grouped by the subsystem or pathway that their identifiers have in BiGG, VMH, KEGG or MetaCyc, so a group may be only a fragment of its pathway.

- Acetyl-CoA + Decanoyl CoA ⇌ 3-Oxododecanoyl-CoA + CoA in the cytosol. Acetyl CoA C acyltransferase  decanoyl CoA (EC 2.3.1.16), encoded by WP_023387828.1.
- Acetyl-CoA + Dodecanoyl CoA n C120CoA ⇌ 3-Oxotetradecanoyl-CoA + CoA in the cytosol. Acetyl CoA C acyltransferase  dodecanoyl CoA, encoded by WP_023387828.1.
- O2 + 2 2-Methylbutanoyl-CoA → 2 H2O + 2 Trans-2-Methylbut-2-enoyl-CoA in the cytosol. Acyl CoA dehydrogenase  2 methylbutnoyl CoA (EC 1.3.99.2), encoded by WP_023386312.1.
- NAD+ + Decanoyl CoA ⇌ Trans-Dec-2-enoyl-CoA + H+ + NADH in the cytosol. Acyl CoA dehydrogenase  decanoyl CoA (EC 1.1.1, 1.3.99.3), encoded by WP_023386312.1.
- NAD+ + Dodecanoyl CoA n C120CoA ⇌ H+ + NADH + Trans Dodec 2 enoyl CoA in the cytosol. Acyl CoA dehydrogenase  dodecanoyl CoA, encoded by WP_023386312.1.
- NAD+ + 3-Hydroxy-2-methylpropanoate → H+ + NADH + S Methylmalonate semialdehyde in the cytosol. 3 hydroxyacyl CoA dehydrogenase, encoded by WP_023387827.1.
- Acetyl-CoA + 17 H+ + 6 Malonyl-CoA + 12 NADPH → 6 CO2 + 7 CoA + 5 H2O + 12 NADP+ + Tetradecanoate (n-C14:0) in the cytosol. B-ketoacyl synthetase (n-C14:0) (EC 2.3.1.41), encoded by WP_023387330.1 and WP_023388258.1.